A KEGG organism pathway
Organism: Dyella thiooxydans (Prokaryotes > Bacteria > other Gammaproteobacteria > Dyella)
Projected from a reference pathway through KEGG orthologs, so not all of it need apply to this organism.

Reaction sequence 1 (genes listed for only part of it)
1. L-Glutamate => 4-Aminobutanoate. Reaction R00261. No gene is listed for this step.
2. 4-Aminobutanoate <=> Succinate semialdehyde. 4-Aminobutanoate + 2-Oxoglutarate <=> Succinate semialdehyde + L-Glutamate (R01648, EC 2.6.1.19). Catalysed by 4-aminobutyrate aminotransferase: ATSB10_15530; 4-aminobutyrate aminotransferase / (S)-3-amino-2-methylpropionate transaminase / 5-aminovalerate transaminase: ATSB10_02720, ATSB10_17560.
3. Succinate semialdehyde => Succinate. Succinate semialdehyde + NAD+ + H2O <=> Succinate + NADH + H+ (R00713, EC 1.2.1.16). Catalysed by succinate-semialdehyde dehydrogenase / glutarate-semialdehyde dehydrogenase: ATSB10_02660. Alternatively: Succinate semialdehyde + NADP+ + H2O <=> Succinate + NADPH + H+ (R00714, EC 1.2.1.16, 1.2.1.79). Catalysed by succinate-semialdehyde dehydrogenase / glutarate-semialdehyde dehydrogenase: ATSB10_02660.

Further reactions
- L-Glutamate <=> Ammonia + 2-Oxoglutarate. L-Glutamate + NAD+ + H2O <=> 2-Oxoglutarate + Ammonia + NADH + H+ (R00243, EC 1.4.1.2). Catalysed by glutamate dehydrogenase: ATSB10_11500.
- L-Glutamate <=> Ammonia + 2-Oxoglutarate. L-Glutamate + NADP+ + H2O <=> 2-Oxoglutarate + Ammonia + NADPH + H+ (R00248, EC 1.4.1.13). Catalysed by glutamate synthase (NADPH) large chain: ATSB10_33210; glutamate synthase (NADPH) small chain: ATSB10_33220.
- L-Glutamine + 2-Oxoglutarate => L-Glutamate. 2 L-Glutamate + NADP+ <=> L-Glutamine + 2-Oxoglutarate + NADPH + H+ (R00114, EC 1.4.1.13). Catalysed by glutamate synthase (NADPH) large chain: ATSB10_33210; glutamate synthase (NADPH) small chain: ATSB10_33220.
- L-Glutamate => L-Glutamine. ATP + L-Glutamate + Ammonia <=> ADP + Orthophosphate + L-Glutamine (R00253, EC 6.3.1.2). Catalysed by glutamine synthetase: ATSB10_29990.
- L-Glutamine => Ammonia + L-Glutamate. L-Glutamine + H2O <=> L-Glutamate + Ammonia (R00256, EC 3.5.1.2, 6.3.5.5). Catalysed by glutaminase: ATSB10_37060; carbamoyl-phosphate synthase large subunit: ATSB10_11290; carbamoyl-phosphate synthase small subunit: ATSB10_11300.
- L-Glutamine => Carbamoyl phosphate. 2 ATP + L-Glutamine + HCO3- + H2O <=> 2 ADP + Orthophosphate + L-Glutamate + Carbamoyl phosphate (R00575, EC 6.3.5.5). Catalysed by carbamoyl-phosphate synthase large subunit: ATSB10_11290; carbamoyl-phosphate synthase small subunit: ATSB10_11300.
- 2-Oxoglutaramate => 2-Oxoglutarate. 2-Oxoglutaramate + H2O <=> 2-Oxoglutarate + Ammonia (R00269, EC 3.5.1.3). Catalysed by omega-amidase: ATSB10_06400.
- L-Glutamine => D-Glucosamine 6-phosphate. L-Glutamine + D-Fructose 6-phosphate <=> L-Glutamate + D-Glucosamine 6-phosphate (R00768, EC 2.6.1.16). Catalysed by glutamine---fructose-6-phosphate transaminase (isomerizing): ATSB10_31370, ATSB10_36110.
- L-Glutamine => 5-Phosphoribosylamine. 5-Phosphoribosylamine + Diphosphate + L-Glutamate <=> L-Glutamine + 5-Phospho-alpha-D-ribose 1-diphosphate + H2O (R01072, EC 2.4.2.14). Catalysed by amidophosphoribosyltransferase: ATSB10_05330.
- (S)-1-Pyrroline-5-carboxylate <=> L-Glutamate. (S)-1-Pyrroline-5-carboxylate + NAD+ + 2 H2O <=> L-Glutamate + NADH + H+ (R00707, EC 1.2.1.88). Catalysed by 1-pyrroline-5-carboxylate dehydrogenase: ATSB10_15500; RHH-type transcriptional regulator, proline utilization regulon repressor / proline dehydrogenase / delta 1-pyrroline-5-carboxylate dehydrogenase: ATSB10_25870.
- (S)-1-Pyrroline-5-carboxylate <=> L-Glutamate. (S)-1-Pyrroline-5-carboxylate + NADP+ + 2 H2O <=> L-Glutamate + NADPH + H+ (R00708, EC 1.2.1.88). Catalysed by 1-pyrroline-5-carboxylate dehydrogenase: ATSB10_15500; RHH-type transcriptional regulator, proline utilization regulon repressor / proline dehydrogenase / delta 1-pyrroline-5-carboxylate dehydrogenase: ATSB10_25870.
- L-Alanine <=> Pyruvate. L-Alanine + 2-Oxoglutarate <=> Pyruvate + L-Glutamate (R00258, EC 2.6.1.2). Catalysed by alanine-synthesizing transaminase: ATSB10_25020.
- Pyruvate => L-Alanine. L-Alanine + NAD+ + H2O <=> Pyruvate + Ammonia + NADH + H+ (R00396, EC 1.4.1.1). Catalysed by alanine dehydrogenase: ATSB10_08780.
- 2-Oxosuccinamate => Oxaloacetate. 2-Oxosuccinamate + H2O <=> Oxaloacetate + Ammonia (R00348, EC 3.5.1.3). Catalysed by omega-amidase: ATSB10_06400.
- L-Aspartate <=> Oxaloacetate. L-Aspartate + 2-Oxoglutarate <=> Oxaloacetate + L-Glutamate (R00355, EC 2.6.1.1). Catalysed by aspartate aminotransferase: ATSB10_02080.
- L-Asparagine => L-Aspartate. L-Asparagine + H2O <=> L-Aspartate + Ammonia (R00485, EC 3.5.1.1). Catalysed by L-asparaginase: ATSB10_19680; L-asparaginase / beta-aspartyl-peptidase: ATSB10_21410.
- L-Aspartate <=> L-Asparagine. ATP + L-Aspartate + L-Glutamine + H2O <=> AMP + Diphosphate + L-Asparagine + L-Glutamate (R00578, EC 6.3.5.4). Catalysed by asparagine synthase (glutamine-hydrolysing): ATSB10_04700, ATSB10_09300, ATSB10_15070.
- L-Aspartate => N6-(1,2-Dicarboxyethyl)-AMP. GTP + IMP + L-Aspartate <=> GDP + Orthophosphate + N6-(1,2-Dicarboxyethyl)-AMP (R01135, EC 6.3.4.4). Catalysed by adenylosuccinate synthase: ATSB10_02510.
- N6-(1,2-Dicarboxyethyl)-AMP => Fumarate. N6-(1,2-Dicarboxyethyl)-AMP <=> Fumarate + AMP (R01083, EC 4.3.2.2). Catalysed by adenylosuccinate lyase: ATSB10_06270.
- L-Aspartate => N-Carbamoyl-L-aspartate. Carbamoyl phosphate + L-Aspartate <=> Orthophosphate + N-Carbamoyl-L-aspartate (R01397, EC 2.1.3.2). Catalysed by aspartate carbamoyltransferase catalytic subunit: ATSB10_21730.
- L-Aspartate => N-(L-Arginino)succinate. ATP + L-Citrulline + L-Aspartate <=> AMP + Diphosphate + N-(L-Arginino)succinate (R01954, EC 6.3.4.5). Catalysed by argininosuccinate synthase: ATSB10_16360.
- N-(L-Arginino)succinate => Fumarate. N-(L-Arginino)succinate <=> Fumarate + L-Arginine (R01086, EC 4.3.2.1). Catalysed by argininosuccinate lyase: ATSB10_16300.

This pathway is Alanine, aspartate and glutamate metabolism - Dyella thiooxydans.
KEGG pathway dtx00250
Class: Metabolism > Amino acid metabolism
